MapMan bin: Vesicle trafficking > ER export trafficking > Coat protein II (COPII) coatomer machinery > coat protein recruiting
Species: Populus trichocarpa
Database: MapMan bin assignment (PLAZA 5.0)
Identifier: 22.1.1.2
Parent bin: Vesicle trafficking > ER export trafficking > Coat protein II (COPII) coatomer machinery
Child terms with annotated genes: Vesicle trafficking > ER export trafficking > Coat protein II (COPII) coatomer machinery > coat protein recruiting > small GTPase (Sar1) (6); Vesicle trafficking > ER export trafficking > Coat protein II (COPII) coatomer machinery > coat protein recruiting > guanyl-nucleotide exchange factor (Sec12) (2); Vesicle trafficking > ER export trafficking > Coat protein II (COPII) coatomer machinery > coat protein recruiting > Sar1-GTPase-regulating protein (Sec16) (2)

Vesicle trafficking > ER export trafficking > Coat protein II (COPII) coatomer machinery > coat protein recruiting > small GTPase (Sar1) (6):
- LOC18098603 (GTP-binding protein SAR1A)
- LOC18098604 (GTP-binding protein SAR1A)
- LOC7478907 (GTP-binding protein SAR1A)
- LOC7481702 (GTP-binding protein SAR1A)
- LOC7482266 (GTP-binding protein SAR1A)
- LOC7485916 (GTP-binding protein SAR1A)

Vesicle trafficking > ER export trafficking > Coat protein II (COPII) coatomer machinery > coat protein recruiting > guanyl-nucleotide exchange factor (Sec12) (2):
LOC7475526, LOC7482885

Vesicle trafficking > ER export trafficking > Coat protein II (COPII) coatomer machinery > coat protein recruiting > Sar1-GTPase-regulating protein (Sec16) (2):
LOC18094624, LOC7471626
